A KEGG organism pathway
Organism: Bradyrhizobium xenonodulans (Prokaryotes > Bacteria > Alphaproteobacteria > Bradyrhizobium)
The steps and any description are KEGG's general ones. This genome's genes are matched to them by orthology.
Only part of this genome's gene assignments is listed here.

## Reactions
- 1-Hydroxymethylnaphthalene => 1-Naphthaldehyde. 1-Hydroxymethylnaphthalene + NAD+ <=> 1-Naphthaldehyde + NADH + H+ (R06917, EC 1.1.1.1). Catalysed by S-(hydroxymethyl)glutathione dehydrogenase / alcohol dehydrogenase: I3J27_27105; alcohol dehydrogenase, propanol-preferring: I3J27_16650.
- (2-Naphthyl)methanol => 2-Naphthaldehyde. (2-Naphthyl)methanol + NAD+ <=> 2-Naphthaldehyde + NADH + H+ (R06927, EC 1.1.1.1). Catalysed by S-(hydroxymethyl)glutathione dehydrogenase / alcohol dehydrogenase: I3J27_27105; alcohol dehydrogenase, propanol-preferring: I3J27_16650.

The pathway described above: Naphthalene degradation - Bradyrhizobium xenonodulans
KEGG pathway bxn00626
Class: Metabolism > Xenobiotics biodegradation and metabolism
